# Vesicle trafficking > anterograde trafficking > vacuolar protein sorting > storage vacuole sorting receptor (RMR)

Organism: Beta vulgaris subsp. vulgaris
Source: MapMan bin assignment (MapMan store resource 534)

Genes assigned to this bin (1):
- bv1_001140_tedw

Identifier: 22.1.4.2
Parent bin: Vesicle trafficking > anterograde trafficking > vacuolar protein sorting
